A KEGG organism pathway
Organism: Rubrivivax benzoatilyticus (Prokaryotes > Bacteria > Betaproteobacteria > Rubrivivax)
Genes are placed on KEGG's reference pathway by orthology. The organism may not use every step.

## Reaction sequence 1
Step 1: Pyruvate + Thiamin diphosphate => 2-(alpha-Hydroxyethyl)thiamine diphosphate. Pyruvate + Thiamin diphosphate <=> 2-(alpha-Hydroxyethyl)thiamine diphosphate + CO2 (R00014, EC 1.2.4.1). Catalysed by pyruvate dehydrogenase E1 component: aceE (RBXJA2T_04798), RBXJA2T_11241.
Step 2: 2-(alpha-Hydroxyethyl)thiamine diphosphate + Enzyme N6-(lipoyl)lysine <=> [Dihydrolipoyllysine-residue acetyltransferase] S-acetyldihydrolipoyllysine + Thiamin diphosphate (R03270, EC 1.2.4.1). Catalysed by pyruvate dehydrogenase E1 component: aceE, RBXJA2T_11241.
Step 3: [Dihydrolipoyllysine-residue acetyltransferase] S-acetyldihydrolipoyllysine <=> Acetyl-CoA + Enzyme N6-(dihydrolipoyl)lysine. Acetyl-CoA + Enzyme N6-(dihydrolipoyl)lysine <=> CoA + [Dihydrolipoyllysine-residue acetyltransferase] S-acetyldihydrolipoyllysine (R02569, EC 2.3.1.12). Catalysed by pyruvate dehydrogenase E2 component (dihydrolipoyllysine-residue acetyltransferase): RBXJA2T_08195.
- Alternative to steps 1-3: Pyruvate => Acetyl-CoA. Pyruvate + CoA + NAD+ <=> Acetyl-CoA + CO2 + NADH + H+ (R00209, EC 1.2.1.104). Catalysed by pyruvate dehydrogenase E1 component: aceE, RBXJA2T_11241; dihydrolipoyl dehydrogenase: RBXJA2T_08013, RBXJA2T_08200; pyruvate dehydrogenase E2 component (dihydrolipoyllysine-residue acetyltransferase): RBXJA2T_08195. Alternatively: 2 Reduced ferredoxin + Acetyl-CoA + CO2 + 2 H+ <=> 2 Oxidized ferredoxin + Pyruvate + CoA (R01196, EC 1.2.7.1). Catalysed by pyruvate ferredoxin oxidoreductase alpha subunit: RBXJA2T_19416; pyruvate ferredoxin oxidoreductase beta subunit: RBXJA2T_19421; pyruvate ferredoxin oxidoreductase gamma subunit: RBXJA2T_19411; pyruvate-ferredoxin/flavodoxin oxidoreductase: RBXJA2T_04953. Alternatively: Pyruvate + CoA + Oxidized flavodoxin <=> Acetyl-CoA + CO2 + Reduced flavodoxin (R10866, EC 1.2.8.1). Catalysed by pyruvate-ferredoxin/flavodoxin oxidoreductase: RBXJA2T_04953.
Step 4: Enzyme N6-(dihydrolipoyl)lysine <=> Enzyme N6-(lipoyl)lysine. Enzyme N6-(dihydrolipoyl)lysine + NAD+ <=> Enzyme N6-(lipoyl)lysine + NADH + H+ (R07618, EC 1.8.1.4). Catalysed by dihydrolipoyl dehydrogenase: RBXJA2T_08013, RBXJA2T_08200.

## Reaction sequence 2
Step 1: Acetyl-CoA <=> Acetyl phosphate. Acetyl-CoA + Orthophosphate <=> CoA + Acetyl phosphate (R00230, EC 2.3.1.8). Catalysed by phosphate acetyltransferase: RBXJA2T_01275, RBXJA2T_10581, RBXJA2T_13954, RBXJA2T_18473; phosphate acetyltransferase: RBXJA2T_00390.
Step 2: Acetyl phosphate <=> Acetate. ATP + Acetate <=> ADP + Acetyl phosphate (R00315, EC 2.7.2.1). Catalysed by acetate kinase: RBXJA2T_10586, RBXJA2T_13949.

## Reaction sequence 3
Step 1: Phosphoenolpyruvate + CO2 => Oxaloacetate. Orthophosphate + Oxaloacetate <=> H2O + Phosphoenolpyruvate + CO2 (R00345, EC 4.1.1.31). Catalysed by phosphoenolpyruvate carboxylase: RBXJA2T_10514, RBXJA2T_17554.
Step 2: Oxaloacetate <=> (S)-Malate. (S)-Malate + NAD+ <=> Oxaloacetate + NADH + H+ (R00342, EC 1.1.1.37). Catalysed by malate dehydrogenase: RBXJA2T_09929.

## Reaction sequence 4
Step 1: (S)-Malate <=> Pyruvate + CO2. (S)-Malate + NADP+ <=> Pyruvate + CO2 + NADPH + H+ (R00216, EC 1.1.1.40). Catalysed by malate dehydrogenase (oxaloacetate-decarboxylating)(NADP+): RBXJA2T_02882, RBXJA2T_06255.
Step 2: Pyruvate <=> Phosphoenolpyruvate. ATP + Pyruvate + Orthophosphate <=> AMP + Phosphoenolpyruvate + Diphosphate (R00206, EC 2.7.9.1). Catalysed by pyruvate, orthophosphate dikinase: RBXJA2T_07403.

## Further reactions
- Pyruvate <=> Phosphoenolpyruvate. ATP + Pyruvate + H2O <=> AMP + Phosphoenolpyruvate + Orthophosphate (R00199, EC 2.7.9.2). Catalysed by pyruvate, water dikinase: RBXJA2T_18086.
- Phosphoenolpyruvate => Pyruvate. ATP + Pyruvate <=> ADP + Phosphoenolpyruvate (R00200, EC 2.7.1.40). Catalysed by pyruvate kinase: RBXJA2T_06260, RBXJA2T_15792.
- Acetyl-CoA + Formate <=> Pyruvate. Acetyl-CoA + Formate <=> CoA + Pyruvate (R00212, EC 2.3.1.54). Catalysed by formate C-acetyltransferase: RBXJA2T_01260.
- Acetate <=> Acetyl adenylate. ATP + Acetate <=> Diphosphate + Acetyl adenylate (R00316, EC 6.2.1.1). Catalysed by acetyl-CoA synthetase: RBXJA2T_05853, RBXJA2T_05903.
- Acetyl adenylate <=> Acetyl-CoA. Acetyl adenylate + CoA <=> AMP + Acetyl-CoA (R00236, EC 6.2.1.1). Catalysed by acetyl-CoA synthetase: RBXJA2T_05853, RBXJA2T_05903.
- Acetyl-CoA => Acetoacetyl-CoA. 2 Acetyl-CoA <=> CoA + Acetoacetyl-CoA (R00238, EC 2.3.1.9). Catalysed by acetyl-CoA C-acetyltransferase: RBXJA2T_02991, RBXJA2T_08245, RBXJA2T_08415.
- Acetyl-CoA => (R)-2-Hydroxybutane-1,2,4-tricarboxylate. Acetyl-CoA + H2O + 2-Oxoglutarate <=> (R)-2-Hydroxybutane-1,2,4-tricarboxylate + CoA (R00271, EC 2.3.3.14). Catalysed by homocitrate synthase NifV: RBXJA2T_04428.
- Acetyl-CoA => (S)-Malate. (S)-Malate + CoA <=> Acetyl-CoA + H2O + Glyoxylate (R00472, EC 2.3.3.9). Catalysed by malate synthase: RBXJA2T_00704.
- Pyruvate => Oxaloacetate. ATP + Pyruvate + HCO3- <=> ADP + Orthophosphate + Oxaloacetate (R00344, EC 6.4.1.1). Catalysed by pyruvate carboxylase: RBXJA2T_17067.
- Acetate <=> Acetyl-CoA. Succinyl-CoA + Acetate <=> Acetyl-CoA + Succinate (R10343, EC 2.8.3.18). Catalysed by succinyl-CoA:acetate CoA-transferase: RBXJA2T_10099.
- Acetyl-CoA => Malonyl-CoA. ATP + Acetyl-CoA + HCO3- <=> ADP + Orthophosphate + Malonyl-CoA (R00742, EC 6.4.1.2). Catalysed by acetyl-CoA carboxylase, biotin carboxylase subunit: RBXJA2T_11763; acetyl-CoA carboxylase carboxyl transferase subunit alpha: RBXJA2T_10474; acetyl-CoA carboxylase carboxyl transferase subunit beta: RBXJA2T_00954; acetyl-CoA carboxylase biotin carboxyl carrier protein: RBXJA2T_11768.
- Acetyl-CoA => alpha-Isopropylmalate. alpha-Isopropylmalate + CoA <=> Acetyl-CoA + 3-Methyl-2-oxobutanoic acid + H2O (R01213, EC 2.3.3.13). Catalysed by 2-isopropylmalate synthase: RBXJA2T_00335, RBXJA2T_19181.
- Pyruvate <=> (R)-Lactate. (R)-Lactate + Quinone <=> Pyruvate + Hydroquinone (R11591, EC 1.1.5.12). Catalysed by D-lactate dehydrogenase (quinone): RBXJA2T_18583.
- (R)-Lactate => Pyruvate. (R)-Lactate + 2 Ferricytochrome c <=> Pyruvate + 2 Ferrocytochrome c + 2 H+ (R00197, EC 1.1.2.4). Catalysed by D-lactate dehydrogenase (cytochrome): RBXJA2T_05068.
- (R)-Lactate <=> Pyruvate. (R)-Lactate + NAD+ <=> Pyruvate + NADH + H+ (R00704, EC 1.1.1.28). Catalysed by D-lactate dehydrogenase (quinone): RBXJA2T_18583.
- Phosphoenolpyruvate => Pyruvate. Nucleoside triphosphate + Pyruvate <=> NDP + Phosphoenolpyruvate (R02320, EC 2.7.1.40). Catalysed by pyruvate kinase: RBXJA2T_06260, RBXJA2T_15792.
- Oxaloacetate <=> Phosphoenolpyruvate. GTP + Oxaloacetate <=> GDP + Phosphoenolpyruvate + CO2 (R00431, EC 4.1.1.32). Catalysed by phosphoenolpyruvate carboxykinase (GTP): RBXJA2T_05268.
- Oxaloacetate <=> Phosphoenolpyruvate. ITP + Oxaloacetate <=> IDP + Phosphoenolpyruvate + CO2 (R00726, EC 4.1.1.32). Catalysed by phosphoenolpyruvate carboxykinase (GTP): RBXJA2T_05268.
- Oxaloacetate => Pyruvate. Oxaloacetate + 2 Sodium cation <=> Pyruvate + CO2 + 2 Sodium cation (R12212, EC 7.2.4.2). Catalysed by carboxybiotin decarboxylase: RBXJA2T_07310.
- (S)-Malate <=> Fumarate. (S)-Malate <=> Fumarate + H2O (R01082, EC 4.2.1.2). Catalysed by fumarate hydratase, class I: RBXJA2T_05893.
- Fumarate => Succinate. Quinone + Succinate <=> Hydroquinone + Fumarate (R02164, EC 1.3.5.1). Catalysed by succinate dehydrogenase flavoprotein subunit: RBXJA2T_17047; succinate dehydrogenase iron-sulfur subunit: RBXJA2T_17052; succinate dehydrogenase subunit C: RBXJA2T_17057; succinate dehydrogenase subunit D: RBXJA2T_17062.
- (S)-Lactate => Pyruvate. (S)-Lactate + 2 Ferricytochrome c <=> Pyruvate + 2 Ferrocytochrome c + 2 H+ (R00196, EC 1.1.2.3). Catalysed by L-lactate dehydrogenase (cytochrome): RBXJA2T_17524, lldD (RBXJA2T_18588).
- (S)-Lactate <=> Pyruvate. (S)-Lactate + NAD+ <=> Pyruvate + NADH + H+ (R00703, EC 1.1.1.27). Catalysed by L-lactate dehydrogenase: RBXJA2T_07200, RBXJA2T_08560.
- Ethanol <=> Acetaldehyde. Ethanol + NADP+ <=> Acetaldehyde + NADPH + H+ (R00746, EC 1.1.1.2). Catalysed by alcohol dehydrogenase (NADP+): RBXJA2T_17302.
- Acetaldehyde <=> Acetate. Acetaldehyde + NAD+ + H2O <=> Acetate + NADH + H+ (R00710, EC 1.2.1.3). Catalysed by alcohol / (R,R)-butanediol / aldehyde dehydrogenase: RBXJA2T_04248.
- Acetaldehyde <=> Acetate. Acetaldehyde + NADP+ + H2O <=> Acetate + NADPH + H+ (R00711, EC 1.2.1.-). Catalysed by aldehyde dehydrogenase: RBXJA2T_18613.
- Ethanol <=> Acetaldehyde. Ethanol + NAD+ <=> Acetaldehyde + NADH + H+ (R00754, EC 1.1.1.1). Catalysed by S-(hydroxymethyl)glutathione dehydrogenase / alcohol dehydrogenase: RBXJA2T_07220; alcohol / (R,R)-butanediol / aldehyde dehydrogenase: RBXJA2T_04248.
- (R)-S-Lactoylglutathione => (R)-Lactate. (R)-S-Lactoylglutathione + H2O <=> Glutathione + (R)-Lactate (R01736, EC 3.1.2.6). Catalysed by hydroxyacylglutathione hydrolase: RBXJA2T_12252, RBXJA2T_13734, RBXJA2T_16102.
- (R)-Lactaldehyde <=> Methylglyoxal. (R)-Lactaldehyde + NAD+ <=> Methylglyoxal + NADH + H+ (R02527, EC 1.1.1.79). Catalysed by glyoxylate/hydroxypyruvate reductase: RBXJA2T_02852.
- (R)-S-Lactoylglutathione <=> Methylglyoxal. (R)-S-Lactoylglutathione <=> Glutathione + Methylglyoxal (R02530, EC 4.4.1.5). Catalysed by lactoylglutathione lyase: RBXJA2T_03401, RBXJA2T_08445, RBXJA2T_14886.

## Other genes on the map
- RBXJA2T_17392: putative 2-hydroxyacid dehydrogenase [K00090; EC 1.1.1.79, 1.1.1.81, 1.1.1.215]

## Compounds on the reference map, across all species
Pyruvate; Acetyl-CoA; Acetate; Oxaloacetate; Succinate; Formate; Thiamin diphosphate; Phosphoenolpyruvate; Malonyl-CoA; Acetaldehyde; Fumarate; (S)-Malate; (S)-Lactate; Acetyl phosphate; (R)-Lactate; Acetoacetyl-CoA; (S)-Lactaldehyde; Ethanol; Methylglyoxal; (R)-Lactaldehyde; (R)-2-Hydroxybutane-1,2,4-tricarboxylate; (R)-2-Ethylmalate; alpha-Isopropylmalate; Acetylenedicarboxylate; (R)-S-Lactoylglutathione; 2-Hydroxyethylenedicarboxylate; 2-(alpha-Hydroxyethyl)thiamine diphosphate; Acetyl adenylate; 2-Propylmalate; Enzyme N6-(lipoyl)lysine; Enzyme N6-(dihydrolipoyl)lysine; [Dihydrolipoyllysine-residue acetyltransferase] S-acetyldihydrolipoyllysine

Name of this pathway: Pyruvate metabolism - Rubrivivax benzoatilyticus
KEGG pathway rbn00620
Class: Metabolism > Carbohydrate metabolism

## Modules complete in this genome
- Phosphate acetyltransferase-acetate kinase pathway, acetyl-CoA => acetate (M00579)
- CAM (Crassulacean acid metabolism), dark (M00168)
- Pyruvate oxidation, pyruvate => acetyl-CoA (M00307)
- CAM (Crassulacean acid metabolism), light (M00169)

## Related pathways
- Glycolysis / Gluconeogenesis; Citrate cycle (TCA cycle); Fatty acid biosynthesis; Alanine, aspartate and glutamate metabolism; Glycine, serine and threonine metabolism; Valine, leucine and isoleucine biosynthesis; Lysine biosynthesis; Glyoxylate and dicarboxylate metabolism; Propanoate metabolism; Butanoate metabolism; Nicotinate and nicotinamide metabolism
